Organism: Acinetobacter populi. Proteins placed by automatic annotation (unreviewed entries).

Sub-pathway: D-alanine from L-alanine
Step 1 of 1: alanine racemase (EC 5.1.1.1). Genes: CAP51_07630 (A0A1Z9YZH0)
  L-alanine = D-alanine [RHEA:20249]

Pathway: D-alanine biosynthesis (amino-acid biosynthesis) in Acinetobacter populi.
